Organism: Selaginella moellendorffii
Source: MapMan bin assignment (PLAZA 5.0)

Genes assigned to this bin (1):
- SMO137G0091

MapMan bin: Multi-process regulation > calcium-dependent signalling > SnRK2-interacting calcium sensor activities > SRC1-clade calcium sensor
Identifier: 27.7.3.3
Parent bin: Multi-process regulation > calcium-dependent signalling > SnRK2-interacting calcium sensor activities
